Alanine and Aspartate Metabolism in Amycolatopsis taiwanensis DSM 45107
Subsystem of EMBL GEMs Amycolatopsis taiwanensis DSM 45107, a genome-scale metabolic model of Amycolatopsis taiwanensis DSM 45107. It holds 9 reactions and 16 genes.
The model file names no subsystems; reactions are grouped by the subsystem or pathway that their identifiers have in BiGG, VMH, KEGG or MetaCyc, so a group may be only a fragment of its pathway.

- L-Alanine <=> D-Alanine in the cytosol. Alanine racemase (EC 5.1.1.1), encoded by WP_027940954.1.
- D-Alanine + Flavin adenine dinucleotide oxidized + H2O => Flavin adenine dinucleotide reduced + Ammonium + Pyruvate in the cytosol. D-Amino acid dehydrogenase (EC 1.4.99.1), encoded by WP_027943687.1.
- 2-Oxoglutarate + L-Alanine <=> L-Glutamate + Pyruvate in the cytosol. L-alanine transaminase (EC 2.6.1.2), encoded by WP_027942162.1 or WP_027945070.1 or WP_027946768.1.
- 2-Oxoglutarate + L-Aspartate <=> L-Glutamate + Oxaloacetate in the cytosol. Aspartate transaminase (EC 2.6.1.1), encoded by WP_027941030.1 or WP_027941195.1 or WP_027941482.1 or WP_027943156.1.
- L-Asparagine + H2O => L-Aspartate + Ammonium in the periplasm. L-asparaginase (EC 3.5.1.38), encoded by WP_043844381.1.
- L-Asparagine + H2O => L-Aspartate + Ammonium in the cytosol. L-asparaginase (EC 3.5.1.38), encoded by WP_043844381.1.
- L-Aspartate + ATP + L-Glutamine + H2O => AMP + L-Asparagine + L-Glutamate + H+ + Diphosphate in the cytosol. Asparagine synthase (glutamine-hydrolysing) (EC 6.3.5.4), encoded by WP_027943293.1 or WP_027943470.1 or WP_027944582.1 or WP_027945796.1.
- L-Aspartate + H2O + O2 => Hydrogen peroxide + Ammonium + Oxaloacetate in the cytosol. L-aspartate oxidase (EC 1.4.3.2), encoded by WP_084143305.1.
- L-Aspartate => Fumarate + Ammonium in the cytosol. L-aspartase (EC 4.3.1.1), encoded by WP_027943826.1.